Pathway: Glycolysis / Gluconeogenesis - Pseudopelagicola sp. nBUS_20
KEGG pathway psnu00010
Organism: Pseudopelagicola sp. nBUS_20
The steps and any description are KEGG's general ones. This genome's genes are matched to them by orthology.
Only part of this genome's gene assignments is listed here.
Class: Metabolism > Carbohydrate metabolism

[Reactions]
Phosphoenolpyruvate => Pyruvate. ATP + Pyruvate <=> ADP + Phosphoenolpyruvate (R00200, EC 2.7.1.40). Catalysed by pyruvate kinase: pyk (ACMAZE_18280).
Enzyme N6-(dihydrolipoyl)lysine <=> Enzyme N6-(lipoyl)lysine. Enzyme N6-(dihydrolipoyl)lysine + NAD+ <=> Enzyme N6-(lipoyl)lysine + NADH + H+ (R07618, EC 1.8.1.4). Catalysed by dihydrolipoyl dehydrogenase: lpdA (ACMAZE_07890).
Acetate => Acetyl-CoA. ATP + Acetate + CoA <=> AMP + Diphosphate + Acetyl-CoA (R00235, EC 6.2.1.1). Catalysed by acetyl-CoA synthetase: acs (ACMAZE_11040).
